A KEGG organism pathway
Organism: Arsenophonus endosymbiont of Aphis craccivora (Prokaryotes > Bacteria > Enterobacteria > Arsenophonus)
The steps and any description are KEGG's general ones. This genome's genes are matched to them by orthology.

[Reactions]
- L-Aspartate => 4-Phospho-L-aspartate. ATP + L-Aspartate <=> ADP + 4-Phospho-L-aspartate (R00480, EC 2.7.2.4). Catalysed by aspartate kinase: lysC (E3U36_05960).
- Pyruvate + L-Aspartate 4-semialdehyde => (2S,4S)-4-Hydroxy-2,3,4,5-tetrahydrodipicolinate. L-Aspartate 4-semialdehyde + Pyruvate <=> (2S,4S)-4-Hydroxy-2,3,4,5-tetrahydrodipicolinate + H2O (R10147, EC 4.3.3.7). Catalysed by 4-hydroxy-tetrahydrodipicolinate synthase: dapA (E3U36_05345).
- (2S,4S)-4-Hydroxy-2,3,4,5-tetrahydrodipicolinate => 2,3,4,5-Tetrahydrodipicolinate. 2,3,4,5-Tetrahydrodipicolinate + NAD+ + H2O <=> (2S,4S)-4-Hydroxy-2,3,4,5-tetrahydrodipicolinate + NADH + H+ (R04198, EC 1.17.1.8). Catalysed by 4-hydroxy-tetrahydrodipicolinate reductase: dapB (E3U36_11145).
- (2S,4S)-4-Hydroxy-2,3,4,5-tetrahydrodipicolinate => 2,3,4,5-Tetrahydrodipicolinate. 2,3,4,5-Tetrahydrodipicolinate + NADP+ + H2O <=> (2S,4S)-4-Hydroxy-2,3,4,5-tetrahydrodipicolinate + NADPH + H+ (R04199, EC 1.17.1.8). Catalysed by 4-hydroxy-tetrahydrodipicolinate reductase: dapB.

[Other genes on the map]
- asd (E3U36_03905): aspartate-semialdehyde dehydrogenase [K00133; EC 1.2.1.11]

This pathway is Monobactam biosynthesis - Arsenophonus endosymbiont of Aphis craccivora.
KEGG pathway aed00261
Class: Metabolism > Biosynthesis of other secondary metabolites
